A KEGG organism pathway
Organism: Nostocoides sp. HKS02 (Prokaryotes > Bacteria > Actinomycetota > Nostocoides)
Projected from a reference pathway through KEGG orthologs, so not all of it need apply to this organism.

[Reaction sequence 1 (genes listed for only part of it)]
(1) Palmitoyl-CoA => trans-Hexadec-2-enoyl-CoA. Palmitoyl-CoA + FAD <=> trans-Hexadec-2-enoyl-CoA + FADH2 (R01279, EC 1.3.3.6, 1.3.8.7). Catalysed by acyl-CoA oxidase: GKE56_05270; acyl-CoA dehydrogenase: GKE56_12250.
(2) trans-Hexadec-2-enoyl-CoA <=> (S)-3-Hydroxyhexadecanoyl-CoA. (S)-3-Hydroxyhexadecanoyl-CoA <=> trans-Hexadec-2-enoyl-CoA + H2O (R04738, EC 4.2.1.17). Catalysed by enoyl-CoA hydratase: GKE56_01440.
(3) (S)-3-Hydroxyhexadecanoyl-CoA <=> 3-Oxopalmitoyl-CoA. Reaction R04737. No gene is listed for this step.
(4) 3-Oxopalmitoyl-CoA <=> Tetradecanoyl-CoA + Acetyl-CoA. Tetradecanoyl-CoA + Acetyl-CoA <=> CoA + 3-Oxopalmitoyl-CoA (R03991, EC 2.3.1.16). Catalysed by acetyl-CoA acyltransferase: GKE56_06065.
(5) Tetradecanoyl-CoA => trans-Tetradec-2-enoyl-CoA. Tetradecanoyl-CoA + FAD <=> trans-Tetradec-2-enoyl-CoA + FADH2 (R03990, EC 1.3.3.6, 1.3.8.7). Catalysed by acyl-CoA oxidase: GKE56_05270; acyl-CoA dehydrogenase: GKE56_12250.
(6) trans-Tetradec-2-enoyl-CoA <=> (S)-3-Hydroxytetradecanoyl-CoA. (S)-3-Hydroxytetradecanoyl-CoA <=> trans-Tetradec-2-enoyl-CoA + H2O (R04740, EC 4.2.1.17). Catalysed by enoyl-CoA hydratase: GKE56_01440.
(7) (S)-3-Hydroxytetradecanoyl-CoA <=> 3-Oxotetradecanoyl-CoA. Reaction R04739. No gene is listed for this step.
(8) 3-Oxotetradecanoyl-CoA <=> Lauroyl-CoA + Acetyl-CoA. Lauroyl-CoA + Acetyl-CoA <=> CoA + 3-Oxotetradecanoyl-CoA (R03858, EC 2.3.1.16). Catalysed by acetyl-CoA acyltransferase: GKE56_06065.
(9) Lauroyl-CoA => 2-trans-Dodecenoyl-CoA. Lauroyl-CoA + FAD <=> 2-trans-Dodecenoyl-CoA + FADH2 (R03857, EC 1.3.3.6, 1.3.8.7). Catalysed by acyl-CoA oxidase: GKE56_05270; acyl-CoA dehydrogenase: GKE56_12250.
(10) 2-trans-Dodecenoyl-CoA <=> (S)-3-Hydroxydodecanoyl-CoA. (S)-3-Hydroxydodecanoyl-CoA <=> 2-trans-Dodecenoyl-CoA + H2O (R04170, EC 4.2.1.17). Catalysed by enoyl-CoA hydratase: GKE56_01440.
(11) (S)-3-Hydroxydodecanoyl-CoA <=> 3-Oxododecanoyl-CoA. Reaction R04741. No gene is listed for this step.
(12) 3-Oxododecanoyl-CoA <=> Decanoyl-CoA + Acetyl-CoA. Decanoyl-CoA + Acetyl-CoA <=> CoA + 3-Oxododecanoyl-CoA (R04742, EC 2.3.1.16). Catalysed by acetyl-CoA acyltransferase: GKE56_06065.
(13) Decanoyl-CoA => trans-Dec-2-enoyl-CoA. Decanoyl-CoA + FAD <=> trans-Dec-2-enoyl-CoA + FADH2 (R04754, EC 1.3.3.6, 1.3.8.7). Catalysed by acyl-CoA oxidase: GKE56_05270; acyl-CoA dehydrogenase: GKE56_12250.
(14) trans-Dec-2-enoyl-CoA <=> (S)-Hydroxydecanoyl-CoA. (S)-Hydroxydecanoyl-CoA <=> trans-Dec-2-enoyl-CoA + H2O (R04744, EC 4.2.1.17). Catalysed by enoyl-CoA hydratase: GKE56_01440.
(15) (S)-Hydroxydecanoyl-CoA <=> 3-Oxodecanoyl-CoA. Reaction R04743. No gene is listed for this step.
(16) 3-Oxodecanoyl-CoA <=> Octanoyl-CoA + Acetyl-CoA. Octanoyl-CoA + Acetyl-CoA <=> CoA + 3-Oxodecanoyl-CoA (R03778, EC 2.3.1.16). Catalysed by acetyl-CoA acyltransferase: GKE56_06065.
(17) Octanoyl-CoA => trans-Oct-2-enoyl-CoA. Octanoyl-CoA + FAD <=> trans-Oct-2-enoyl-CoA + FADH2 (R03777, EC 1.3.3.6, 1.3.8.7). Catalysed by acyl-CoA oxidase: GKE56_05270; acyl-CoA dehydrogenase: GKE56_12250.
(18) trans-Oct-2-enoyl-CoA <=> (S)-3-Hydroxyoctanoyl-CoA. (S)-3-Hydroxyoctanoyl-CoA <=> trans-Oct-2-enoyl-CoA + H2O (R04746, EC 4.2.1.17). Catalysed by enoyl-CoA hydratase: GKE56_01440.
(19) (S)-3-Hydroxyoctanoyl-CoA <=> 3-Oxooctanoyl-CoA. Reaction R04745. No gene is listed for this step.
(20) 3-Oxooctanoyl-CoA <=> Hexanoyl-CoA + Acetyl-CoA. Hexanoyl-CoA + Acetyl-CoA <=> CoA + 3-Oxooctanoyl-CoA (R04747, EC 2.3.1.16). Catalysed by acetyl-CoA acyltransferase: GKE56_06065.
(21) Hexanoyl-CoA => trans-Hex-2-enoyl-CoA. Hexanoyl-CoA + FAD <=> trans-Hex-2-enoyl-CoA + FADH2 (R04751, EC 1.3.3.6, 1.3.8.7). Catalysed by acyl-CoA oxidase: GKE56_05270; acyl-CoA dehydrogenase: GKE56_12250.
(22) trans-Hex-2-enoyl-CoA <=> (S)-Hydroxyhexanoyl-CoA. (S)-Hydroxyhexanoyl-CoA <=> trans-Hex-2-enoyl-CoA + H2O (R04749, EC 4.2.1.17). Catalysed by enoyl-CoA hydratase: GKE56_01440.
(23) (S)-Hydroxyhexanoyl-CoA <=> 3-Oxohexanoyl-CoA. Reaction R04748. No gene is listed for this step.
(24) 3-Oxohexanoyl-CoA <=> Butanoyl-CoA + Acetyl-CoA. Acetyl-CoA + Butanoyl-CoA <=> CoA + 3-Oxohexanoyl-CoA (R01177, EC 2.3.1.16, 2.3.1.9). Catalysed by acetyl-CoA C-acetyltransferase: GKE56_16175, GKE56_01315, GKE56_05260; acetyl-CoA acyltransferase: GKE56_06065.
(25) Butanoyl-CoA => Crotonoyl-CoA. Butanoyl-CoA + FAD <=> FADH2 + Crotonoyl-CoA (R01175, EC 1.3.3.6, 1.3.8.7). Catalysed by acyl-CoA oxidase: GKE56_05270; acyl-CoA dehydrogenase: GKE56_12250.
(26) Crotonoyl-CoA <=> (S)-3-Hydroxybutanoyl-CoA. (S)-3-Hydroxybutanoyl-CoA <=> Crotonoyl-CoA + H2O (R03026, EC 4.2.1.17). Catalysed by enoyl-CoA hydratase: GKE56_01440.
(27) (S)-3-Hydroxybutanoyl-CoA <=> Acetoacetyl-CoA. Reaction R01975. No gene is listed for this step.
(28) Acetoacetyl-CoA <=> Acetyl-CoA. 2 Acetyl-CoA <=> CoA + Acetoacetyl-CoA (R00238, EC 2.3.1.16, 2.3.1.9). Catalysed by acetyl-CoA C-acetyltransferase: GKE56_16175, GKE56_01315, GKE56_05260; acetyl-CoA acyltransferase: GKE56_06065.

[Further reactions]
* Hexadecanoic acid <=> Palmitoyl-CoA. ATP + Hexadecanoic acid + CoA <=> AMP + Palmitoyl-CoA + Diphosphate (R01280, EC 6.2.1.3). Catalysed by long-chain-fatty-acid---CoA ligase: GKE56_06410, GKE56_07580, GKE56_01490.
* Glutaryl-CoA => Crotonoyl-CoA. Glutaryl-CoA + FAD <=> FADH2 + Crotonoyl-CoA + CO2 (R02487, EC 1.3.8.6). Catalysed by glutaryl-CoA dehydrogenase: GKE56_05525.
* Aldehyde <=> Fatty acid. Aldehyde + NAD+ + H2O <=> Fatty acid + NADH + H+ (R00631, EC 1.2.1.3). Catalysed by aldehyde dehydrogenase (NAD+): GKE56_00430.
* Oxidized rubredoxin => Reduced rubredoxin. 2 Reduced rubredoxin + NAD+ + H+ <=> 2 Oxidized rubredoxin + NADH (R02000, EC 1.18.1.3). Catalysed by 3-phenylpropionate/trans-cinnamate dioxygenase ferredoxin reductase component: GKE56_02315.

This pathway is Fatty acid degradation - Nostocoides sp. HKS02.
KEGG pathway teh00071
Class: Metabolism > Lipid metabolism

[Modules complete in this genome]
* beta-Oxidation, acyl-CoA synthesis (M00086)
